MapMan bin: Cell wall organisation > hemicellulose > xyloglucan > biosynthesis > 1,2-beta-galactosyltransferase (MUR3)
Species: Olea europaea
Database: MapMan bin assignment (PLAZA 5.0)
Identifier: 21.2.1.1.3
Parent bin: Cell wall organisation > hemicellulose > xyloglucan > biosynthesis

Genes assigned to this bin (1):
- Oeu052084.1
